DNA replication - Methanolobus mangrovi
KEGG pathway mmav03030
Organism: Methanolobus mangrovi (Prokaryotes > Archaea > Methanobacteriota > Methanolobus)
The steps and any description are KEGG's general ones. This genome's genes are matched to them by orthology.
Class: Genetic Information Processing > Replication and repair

A complex network of interacting proteins and enzymes is required for DNA replication. Generally, DNA replication follows a multistep enzymatic pathway. At the DNA replication fork, a DNA helicase (DnaB or MCM complex) precedes the DNA synthetic machinery and unwinds the duplex parental DNA in cooperation with the SSB or RPA. On the leading strand, replication occurs continuously in a 5 to 3 direction, whereas on the lagging strand, DNA replication occurs discontinuously by synthesis and joining of short Okazaki fragments. In prokaryotes, the leading strand replication apparatus consists of a DNA polymerase (pol III core), a sliding clamp (beta), and a clamp loader (gamma delta complex). The DNA primase (DnaG) is needed to form RNA primers. Normally, during replication of the lagging-strand DNA template, an RNA primer is removed either by an RNase H or by the 5 to 3 exonuclease activity of DNA pol I, and the DNA ligase joins the Okazaki fragments. In eukaryotes, three DNA polymerases (alpha, delta, and epsilon) have been identified. DNA primase forms a permanent complex with DNA polymerase alpha. PCNA and RFC function as a clamp and a clamp loader. FEN 1 and RNase H1 remove the RNA from the Okazaki fragments and DNA ligase I joins the DNA.

## Genes
dnaG (RE476_10400): DNA primase DnaG [K02316; EC 2.7.7.101]
rnhB (RE476_04590): ribonuclease HII [K03470; EC 3.1.26.4]
RE476_08925: DNA-directed DNA polymerase [K02319; EC 2.7.7.7]
RE476_10065: DNA-directed DNA polymerase II small subunit [K02323; EC 2.7.7.7]
RE476_05680: DNA polymerase II large subunit [K02322; EC 2.7.7.7]
RE476_06360: minichromosome maintenance protein MCM [K10726; EC 5.6.2.3]
priS (RE476_07775): DNA primase catalytic subunit PriS [K02683; EC 2.7.7.102]
priL (RE476_12360): DNA primase regulatory subunit PriL [K18882]
RE476_10380: OB-fold nucleic acid binding domain-containing protein [K07466]
pcn (RE476_12355): proliferating cell nuclear antigen (pcna) [K04802]
RE476_07695: replication factor C small subunit [K04801]
RE476_11860: AAA family ATPase [K04801]
RE476_01670: replication factor C large subunit [K04800]
fen (RE476_04265): flap endonuclease-1 [K04799; EC 3.1.-.-]
fen (RE476_09370): flap endonuclease-1 [K04799; EC 3.1.-.-]
RE476_05575: ATP-dependent DNA ligase [K10747; EC 6.5.1.1, 6.5.1.6, 6.5.1.7]
